phaeogem Pelvetia canaliculata: L-lysine degradation II (L-pipecolate pathway)
Organism: Pelvetia canaliculata
3 reactions and 5 genes.

1. L-2-Aminoadipate:2-oxoglutarate aminotransferase (2-AMINOADIPATE-AMINOTRANSFERASE-RXN)
   L-2-aminoadipate + 2-oxoglutarate <=> L-glutamate + 2-oxoadipate  (cytosol)
   Genes: (P_canaliculata_contig45259_16866_1 and P_canaliculata_contig716_20706_1) or (P_canaliculata_contig23060_11220_1)

2. L-Pipecolate:oxygen 1,6-oxidoreductase (L-PIPECOLATE-OXIDASE-RXN)
   L-pipecolate + dioxygen => H+ + 1-piperideine 6-carboxylate + hydrogen peroxide  (cytosol)
   Genes: (P_canaliculata_contig415_16102_1) or (P_canaliculata_contig528_18146_1)

3. 6-Amino-2-oxohexanoate cyclation (RXN-8172)
   H+ + 1-piperideine-2-carboxylate + H2O <=> 6-amino-2-oxohexanoate  (cytosol)